NAD(+) biosynthesis in Photobacterium aphoticum

Class: Cofactor biosynthesis. Proteins placed by automatic annotation (unreviewed entries).

Sub-pathway: iminoaspartate from L-aspartate (oxidase route)
Step 1 of 1: L-aspartate oxidase (EC 1.4.3.16). Genes: ABT58_19875 (A0A0J1GHN7)
  L-aspartate + O2 = iminosuccinate + H2O2 [RHEA:25876]

Sub-pathway: nicotinate D-ribonucleotide from nicotinate
Step 1 of 1: nicotinate phosphoribosyltransferase (EC 6.3.4.21). Genes: pncB (ABT58_12550, A0A0J1GLZ3)
  5-phospho-alpha-D-ribose 1-diphosphate + nicotinate + ATP + H2O = nicotinate beta-D-ribonucleotide + ADP + phosphate + diphosphate [RHEA:36163]

Sub-pathway: deamido-NAD(+) from nicotinate D-ribonucleotide
Step 1 of 1: nicotinate-nucleotide adenylyltransferase (EC 2.7.7.18). Genes: ABT58_06180 (A0A0J1GQB4)
  nicotinate beta-D-ribonucleotide + ATP + H(+) = deamido-NAD(+) + diphosphate [RHEA:22860]

Sub-pathway: NAD(+) from deamido-NAD(+) (ammonia route)
Step 1 of 1: NAD(+) synthase (EC 6.3.1.5). Genes: nadE (ABT58_06175, A0A0J1JIY2)
  deamido-NAD(+) + NH4(+) + ATP = AMP + diphosphate + NAD(+) + H(+) [RHEA:21188]

Sub-pathway: quinolinate from iminoaspartate
Step 1 of 1: quinolinate synthase (EC 2.5.1.72). Genes: nadA (ABT58_14210, A0A0J1GKZ8)
  iminosuccinate + dihydroxyacetone phosphate = quinolinate + phosphate + 2 H2O + H(+) [RHEA:25888]

Not placed at a step:
Other members. Genes: ABT58_01980 (A0A0J1GSW7)
